Organism: Strongylocentrotus purpuratus. Proteins placed by automatic annotation (unreviewed entries).

Member: glycine hydroxymethyltransferase (EC 2.1.2.1). Genes: LOC593509 (A0A7M7HBT9), LOC754129 (A0A7M7N0V9)
  (6R)-5,10-methylene-5,6,7,8-tetrahydrofolate + glycine + H2O = (6S)-5,6,7,8-tetrahydrofolate + L-serine [RHEA:15481]
Member: methylenetetrahydrofolate reductase (NADPH) (EC 1.5.1.53); methylenetetrahydrofolate reductase [NAD(P)H] (EC 1.5.1.20). Genes: LOC589576 (A0A7M7NWR9), LOC115924565 (A0A7M7NX90)
  (6S)-5-methyl-5,6,7,8-tetrahydrofolate + NADP(+) = (6R)-5,10-methylene-5,6,7,8-tetrahydrofolate + NADPH + H(+) [RHEA:19817]
Member: methenyltetrahydrofolate cyclohydrolase (EC 3.5.4.9); formate--tetrahydrofolate ligase (EC 6.3.4.3). Genes: LOC589933 (A0A7M7PSD6)
  (6R)-5,10-methenyltetrahydrofolate + H2O = (6R)-10-formyltetrahydrofolate + H(+) [RHEA:23700]
  (6S)-5,6,7,8-tetrahydrofolate + formate + ATP = (6R)-10-formyltetrahydrofolate + ADP + phosphate [RHEA:20221]

Pathway: tetrahydrofolate interconversion (one-carbon metabolism) in Strongylocentrotus purpuratus.
